Organism: Cystoisospora suis. Proteins placed by automatic annotation (unreviewed entries).

Other members. Genes: CSUI_004954 (A0A2C6KL29)

Pathway: glutathione biosynthesis (sulfur metabolism) in Cystoisospora suis.
